A KEGG organism pathway
Organism: Microlunatus sp. Gsoil 973 (Prokaryotes > Bacteria > Actinomycetota > Microlunatus)
Projected from a reference pathway through KEGG orthologs, so not all of it need apply to this organism.

Reaction sequence 1:
Step 1: D-Glucose 1-phosphate => dTDP-glucose. dTTP + D-Glucose 1-phosphate <=> Diphosphate + dTDP-glucose (R02328, EC 2.7.7.24). Catalysed by glucose-1-phosphate thymidylyltransferase: rfbA (GJV80_20905).
Step 2: dTDP-glucose => dTDP-4-oxo-6-deoxy-D-glucose. dTDP-glucose <=> dTDP-4-oxo-6-deoxy-D-glucose + H2O (R06513, EC 4.2.1.46). Catalysed by dTDP-glucose 4,6-dehydratase: rfbB (GJV80_20910).
Step 3: dTDP-4-oxo-6-deoxy-D-glucose <=> dTDP-4-dehydro-beta-L-rhamnose (R06514, EC 5.1.3.13). Catalysed by dTDP-4-dehydrorhamnose 3,5-epimerase/reductase: GJV80_20915.
Step 4: dTDP-4-dehydro-beta-L-rhamnose => dTDP-L-rhamnose. dTDP-L-rhamnose + NADP+ <=> dTDP-4-dehydro-beta-L-rhamnose + NADPH + H+ (R02777, EC 1.1.1.133). Catalysed by dTDP-4-dehydrorhamnose 3,5-epimerase/reductase: GJV80_20915.

Further reactions:
- D-Glucose 1-phosphate <=> D-Glucose 6-phosphate (R08639, EC 5.4.2.2). Catalysed by phosphoglucomutase: GJV80_05555.
- 1D-myo-Inositol 3-phosphate => myo-Inositol. 1D-myo-Inositol 3-phosphate + H2O <=> myo-Inositol + Orthophosphate (R01187, EC 3.1.3.25). Catalysed by myo-inositol-1(or 4)-monophosphatase: GJV80_01145, GJV80_09300.
- myo-Inositol => 2,4,6/3,5-Pentahydroxycyclohexanone. myo-Inositol + NAD+ <=> 2,4,6/3,5-Pentahydroxycyclohexanone + NADH + H+ (R01183, EC 1.1.1.18). Catalysed by myo-inositol 2-dehydrogenase / D-chiro-inositol 1-dehydrogenase: GJV80_00150.
- D-Glucose => D-Glucose 6-phosphate. ATP + D-Glucose <=> ADP + D-Glucose 6-phosphate (R00299, EC 2.7.1.2). Catalysed by glucokinase: GJV80_02615, GJV80_02625, GJV80_13350, GJV80_15985.

The pathway described above: Streptomycin biosynthesis - Microlunatus sp. Gsoil 973
KEGG pathway micg00521
Class: Metabolism > Biosynthesis of other secondary metabolites

Streptomycin is an aminocyclitol-aminoglycoside antibiotic produced by Streptomyces griseus. Streptomycin consists of aminocyclitol (streptidine), 6-deoxyhexose (streptose), and N-methyl-L-glucosamine moieties, which are formed by independent biosynthetic pathways. All of the moieties are derived from D-glucose. The streptidine moiety is synthesized via myo-inositol, which is then oxidized at C-1 and transaminated to give scyllo-inosamine. After phosphorylation, the compound is transamidinated by arginine. The same procedure is repeated at the C-3 position. The streptose moiety is made from D-glucose via a dTDP-glucose pathway. The exact biosynthetic route for the N-methyl-L-glucosamine moiety is unknown, though the biosynthetic gene cluster have been proposed.

Modules complete in this genome:
- dTDP-L-Rha biosynthesis, Glc-1P => dTDP-L-Rha (M00793)
